Organism: Aegilops tauschii
Source: MapMan bin assignment (PLAZA 5.0)

Genes assigned to this bin (1):
- AET5Gv20558600

MapMan bin: RNA processing > organelle machinery > RNA modification > C-to-U RNA editing > PPR-type RNA editing factor activities > RNA editing factor (OTP87)
Identifier: 16.11.3.3.4.28
Parent bin: RNA processing > organelle machinery > RNA modification > C-to-U RNA editing > PPR-type RNA editing factor activities
